Organism: Sphingomonas ginsenosidimutans. Proteins placed by automatic annotation (unreviewed entries).

Sub-pathway: malonyl-CoA from acetyl-CoA
Step 1 of 1: biotin carboxylase (EC 6.3.4.14). Genes: accC (COA17_17340, A0A2A4HTE4)
  N(6)-biotinyl-L-lysyl-[protein] + hydrogencarbonate + ATP = N(6)-carboxybiotinyl-L-lysyl-[protein] + ADP + phosphate + H(+) [RHEA:13501]
Step 1 of 1: acetyl-CoA carboxytransferase (EC 2.1.3.15). Genes: accD (COA17_15000, A0A2A4HWI5), accA (COA17_15330, A0A2A4HWP7)
  N(6)-carboxybiotinyl-L-lysyl-[protein] + acetyl-CoA = N(6)-biotinyl-L-lysyl-[protein] + malonyl-CoA [RHEA:54728]

Pathway: malonyl-CoA biosynthesis (lipid metabolism) in Sphingomonas ginsenosidimutans.
